Isopentenyl diphosphate biosynthesis via DXP pathway in Litorivicinus lipolyticus

Class: Isoprenoid biosynthesis. Proteins placed by automatic annotation (unreviewed entries).

Sub-pathway: isopentenyl diphosphate from 1-deoxy-D-xylulose 5-phosphate
Step 1 of 6: 1-deoxy-D-xylulose-5-phosphate reductoisomerase (EC 1.1.1.267). Genes: dxr (GH975_04975, A0A5Q2QD65)
  2-C-methyl-D-erythritol 4-phosphate + NADP(+) = 1-deoxy-D-xylulose 5-phosphate + NADPH + H(+) [RHEA:13717]
Step 3 of 6: 4-(cytidine 5'-diphospho)-2-C-methyl-D-erythritol kinase (EC 2.7.1.148). Genes: ispE (GH975_10670, A0A5Q2QG52)
  4-CDP-2-C-methyl-D-erythritol + ATP = 4-CDP-2-C-methyl-D-erythritol 2-phosphate + ADP + H(+) [RHEA:18437]
Step 4 of 6: 2-C-methyl-D-erythritol 2,4-cyclodiphosphate synthase (EC 4.6.1.12). Genes: ispF (GH975_05060, A0A5Q2QCD3)
  4-CDP-2-C-methyl-D-erythritol 2-phosphate = 2-C-methyl-D-erythritol 2,4-cyclic diphosphate + CMP [RHEA:23864]
Step 5 of 6: (E)-4-hydroxy-3-methylbut-2-enyl-diphosphate synthase (flavodoxin) (EC 1.17.7.3). Genes: ispG (GH975_03710, A0A5Q2QBN4)
  (2E)-4-hydroxy-3-methylbut-2-enyl diphosphate + oxidized [flavodoxin] + H2O + 2 H(+) = 2-C-methyl-D-erythritol 2,4-cyclic diphosphate + reduced [flavodoxin] [RHEA:43604]
Step 6 of 6: 4-hydroxy-3-methylbut-2-enyl diphosphate reductase (EC 1.17.7.4). Genes: ispH (GH975_10110, A0A5Q2QGE0)
  dimethylallyl diphosphate + 2 oxidized [2Fe-2S]-[ferredoxin] + H2O = (2E)-4-hydroxy-3-methylbut-2-enyl diphosphate + 2 reduced [2Fe-2S]-[ferredoxin] + 2 H(+) [RHEA:24825]
  isopentenyl diphosphate + 2 oxidized [2Fe-2S]-[ferredoxin] + H2O = (2E)-4-hydroxy-3-methylbut-2-enyl diphosphate + 2 reduced [2Fe-2S]-[ferredoxin] + 2 H(+) [RHEA:24488]
